Organism: Zoysia pacifica
Source: PlantRegMap

Genes with the motif in their promoter (497):
Zpz_sc00001.1.g00430.1.am.mk Zpz_sc00001.1.g01530.1.am.mk Zpz_sc00003.1.g00830.1.sm.mk Zpz_sc00006.1.g00260.1.am.mk Zpz_sc00007.1.g01050.1.am.mk Zpz_sc00007.1.g01060.1.sm.mkhc Zpz_sc00008.1.g00960.1.am.mk Zpz_sc00008.1.g01370.1.am.mk Zpz_sc00010.1.g00440.1.sm.mkhc Zpz_sc00014.1.g00140.1.am.mk Zpz_sc00015.1.g00060.1.sm.mkhc Zpz_sc00016.1.g00510.1.sm.mk Zpz_sc00017.1.g00300.1.sm.mkhc Zpz_sc00017.1.g00390.1.sm.mkhc Zpz_sc00017.1.g00430.1.am.mk Zpz_sc00018.1.g00550.1.am.mk Zpz_sc00021.1.g00590.1.am.mk Zpz_sc00024.1.g00740.1.sm.mkhc Zpz_sc00027.1.g00150.1.am.mk Zpz_sc00031.1.g01110.1.am.mk Zpz_sc00034.1.g00050.1.sm.mkhc Zpz_sc00034.1.g00060.1.sm.mk Zpz_sc00034.1.g00400.1.sm.mkhc Zpz_sc00036.1.g00370.1.am.mk Zpz_sc00038.1.g00110.1.am.mk
Zpz_sc00042.1.g00430.1.am.mk Zpz_sc00043.1.g00210.1.am.mk Zpz_sc00046.1.g00280.1.sm.mkhc Zpz_sc00049.1.g00060.1.am.mk Zpz_sc00050.1.g00940.1.am.mk Zpz_sc00053.1.g00230.1.am.mk Zpz_sc00058.1.g00600.1.am.mk Zpz_sc00058.1.g00800.1.am.mkhc Zpz_sc00067.1.g00030.1.sm.mk Zpz_sc00067.1.g00110.1.am.mk Zpz_sc00068.1.g00020.1.am.mk Zpz_sc00068.1.g00060.1.am.mk Zpz_sc00069.1.g00590.1.sm.mk Zpz_sc00069.1.g00730.1.am.mk Zpz_sc00071.1.g00210.1.sm.mk Zpz_sc00072.1.g00300.1.am.mk Zpz_sc00072.1.g00310.1.am.mk Zpz_sc00073.1.g00230.1.am.mk Zpz_sc00077.1.g00370.1.sm.mkhc Zpz_sc00077.1.g00510.1.sm.mkhc Zpz_sc00080.1.g00140.1.am.mk Zpz_sc00083.1.g00280.1.am.mk Zpz_sc00086.1.g00030.1.sm.mkhc Zpz_sc00088.1.g00160.1.am.mk Zpz_sc00091.1.g00260.1.sm.mk
Zpz_sc00092.1.g00140.1.am.mk Zpz_sc00101.1.g00180.1.am.mk Zpz_sc00103.1.g00080.1.am.mk Zpz_sc00103.1.g00510.1.am.mk Zpz_sc00103.1.g00520.1.am.mk Zpz_sc00103.1.g00640.1.am.mk Zpz_sc00104.1.g00420.1.am.mk Zpz_sc00104.1.g00560.1.am.mk Zpz_sc00108.1.g00480.1.am.mk Zpz_sc00109.1.g00090.1.sm.mk Zpz_sc00111.1.g00080.1.am.mk Zpz_sc00113.1.g00150.1.es.mkhc Zpz_sc00116.1.g00180.1.am.mk Zpz_sc00121.1.g00460.1.am.mk Zpz_sc00124.1.g00030.1.sm.mkhc Zpz_sc00124.1.g00250.1.sm.mkhc Zpz_sc00132.1.g00080.1.am.mk Zpz_sc00132.1.g00250.1.am.mk Zpz_sc00137.1.g00120.1.sm.mk Zpz_sc00138.1.g00080.1.am.mk Zpz_sc00146.1.g00390.1.am.mk Zpz_sc00147.1.g00230.1.am.mk Zpz_sc00158.1.g00040.1.sm.mk Zpz_sc00159.1.g00170.1.sm.mk Zpz_sc00161.1.g00090.1.sm.mk
Zpz_sc00169.1.g00420.1.am.mkhc Zpz_sc00169.1.g00460.1.sm.mk Zpz_sc00169.1.g00540.1.am.mkhc Zpz_sc00172.1.g00270.1.am.mk Zpz_sc00175.1.g00580.1.am.mk Zpz_sc00184.1.g00040.1.sm.mk Zpz_sc00186.1.g00230.1.sm.mkhc Zpz_sc00188.1.g00100.1.am.mk Zpz_sc00195.1.g00230.1.am.mk Zpz_sc00206.1.g00150.1.sm.mk Zpz_sc00209.1.g00400.1.sm.mkhc Zpz_sc00209.1.g00410.1.sm.mk Zpz_sc00214.1.g00180.1.am.mk Zpz_sc00217.1.g00310.1.am.mk Zpz_sc00222.1.g00020.1.am.mk Zpz_sc00222.1.g00030.1.am.mk Zpz_sc00222.1.g00190.1.sm.mkhc Zpz_sc00224.1.g00120.1.am.mk Zpz_sc00226.1.g00030.1.am.mk Zpz_sc00228.1.g00160.1.am.mk Zpz_sc00229.1.g00140.1.am.mk Zpz_sc00231.1.g00150.1.am.mk Zpz_sc00235.1.g00230.1.am.mk Zpz_sc00240.1.g00330.1.am.mk Zpz_sc00243.1.g00500.1.am.mk
Zpz_sc00248.1.g00040.1.am.mk Zpz_sc00255.1.g00030.1.sm.mkhc Zpz_sc00260.1.g00230.1.am.mk Zpz_sc00263.1.g00080.1.es.mkhc Zpz_sc00266.1.g00390.1.am.mk Zpz_sc00271.1.g00180.1.am.mk Zpz_sc00273.1.g00250.1.am.mk Zpz_sc00275.1.g00080.1.am.mk Zpz_sc00282.1.g00350.1.am.mk Zpz_sc00283.1.g00250.1.am.mk Zpz_sc00288.1.g00270.1.am.mk Zpz_sc00289.1.g00130.1.am.mk Zpz_sc00291.1.g00220.1.sm.mk Zpz_sc00291.1.g00310.1.am.mkhc Zpz_sc00293.1.g00120.1.sm.mk Zpz_sc00295.1.g00100.1.am.mkhc Zpz_sc00296.1.g00010.1.am.mk Zpz_sc00302.1.g00010.1.am.mk Zpz_sc00307.1.g00190.1.am.mk Zpz_sc00308.1.g00180.1.sm.mk Zpz_sc00310.1.g00170.1.sm.mk Zpz_sc00310.1.g00180.1.sm.mk Zpz_sc00315.1.g00160.1.sm.mk Zpz_sc00316.1.g00180.1.sm.mk Zpz_sc00319.1.g00090.1.am.mk
Zpz_sc00327.1.g00100.1.am.mk Zpz_sc00332.1.g00210.1.sm.mk Zpz_sc00333.1.g00090.1.am.mk Zpz_sc00341.1.g00410.1.sm.mk Zpz_sc00345.1.g00130.1.sm.mkhc Zpz_sc00347.1.g00260.1.am.mk Zpz_sc00351.1.g00350.1.sm.mkhc Zpz_sc00356.1.g00140.1.am.mk Zpz_sc00356.1.g00250.1.am.mk Zpz_sc00362.1.g00120.1.sm.mk Zpz_sc00366.1.g00110.1.sm.mkhc Zpz_sc00380.1.g00050.1.am.mkhc Zpz_sc00381.1.g00010.1.sm.mk Zpz_sc00385.1.g00470.1.am.mk Zpz_sc00390.1.g00210.1.am.mk Zpz_sc00403.1.g00340.1.sm.mkhc Zpz_sc00406.1.g00090.1.sm.mk Zpz_sc00410.1.g00150.1.sm.mk Zpz_sc00419.1.g00090.1.am.mk Zpz_sc00419.1.g00100.1.sm.mk Zpz_sc00423.1.g00230.1.sm.mk Zpz_sc00433.1.g00210.1.am.mk Zpz_sc00435.1.g00120.1.am.mk Zpz_sc00437.1.g00190.1.am.mk Zpz_sc00442.1.g00120.1.am.mk
Zpz_sc00446.1.g00100.1.sm.mk Zpz_sc00450.1.g00050.1.sm.mk Zpz_sc00455.1.g00040.1.sm.mk Zpz_sc00463.1.g00190.1.am.mk Zpz_sc00464.1.g00110.1.sm.mkhc Zpz_sc00472.1.g00260.1.am.mk Zpz_sc00472.1.g00290.1.sm.mkhc Zpz_sc00483.1.g00170.1.am.mkhc Zpz_sc00483.1.g00410.1.sm.mkhc Zpz_sc00485.1.g00200.1.am.mk Zpz_sc00486.1.g00040.1.sm.mk Zpz_sc00491.1.g00160.1.am.mk Zpz_sc00515.1.g00050.1.am.mk Zpz_sc00523.1.g00080.1.sm.mkhc Zpz_sc00527.1.g00170.1.sm.mkhc Zpz_sc00529.1.g00330.1.am.mk Zpz_sc00535.1.g00400.1.sm.mkhc Zpz_sc00543.1.g00310.1.am.mkhc Zpz_sc00547.1.g00160.1.am.mk Zpz_sc00556.1.g00100.1.am.mk Zpz_sc00557.1.g00170.1.am.mk Zpz_sc00578.1.g00120.1.am.mk Zpz_sc00592.1.g00080.1.sm.mkhc Zpz_sc00604.1.g00100.1.am.mk Zpz_sc00605.1.g00080.1.am.mk
Zpz_sc00613.1.g00050.1.sm.mk Zpz_sc00614.1.g00310.1.sm.mk Zpz_sc00623.1.g00200.1.am.mk Zpz_sc00628.1.g00040.1.am.mk Zpz_sc00628.1.g00050.1.am.mk Zpz_sc00636.1.g00290.1.am.mk Zpz_sc00639.1.g00140.1.sm.mk Zpz_sc00644.1.g00210.1.am.mk Zpz_sc00646.1.g00150.1.sm.mkhc Zpz_sc00646.1.g00160.1.sm.mk Zpz_sc00647.1.g00180.1.sm.mk Zpz_sc00649.1.g00150.1.am.mk Zpz_sc00657.1.g00310.1.am.mk Zpz_sc00659.1.g00080.1.sm.mk Zpz_sc00659.1.g00090.1.am.mk Zpz_sc00661.1.g00120.1.sm.mk Zpz_sc00666.1.g00110.1.am.mk Zpz_sc00667.1.g00200.1.am.mk Zpz_sc00670.1.g00120.1.am.mk Zpz_sc00676.1.g00120.1.am.mk Zpz_sc00693.1.g00020.1.am.mkhc Zpz_sc00697.1.g00390.1.sm.mk Zpz_sc00701.1.g00070.1.sm.mkhc Zpz_sc00711.1.g00010.1.am.mk Zpz_sc00717.1.g00060.1.sm.mkhc
Zpz_sc00718.1.g00090.1.am.mk Zpz_sc00724.1.g00060.1.am.mk Zpz_sc00724.1.g00090.1.sm.mkhc Zpz_sc00724.1.g00100.1.am.mk Zpz_sc00743.1.g00070.1.am.mk Zpz_sc00745.1.g00210.1.am.mk Zpz_sc00748.1.g00100.1.am.mk Zpz_sc00759.1.g00070.1.am.mk Zpz_sc00777.1.g00230.1.am.mk Zpz_sc00786.1.g00060.1.sm.mk Zpz_sc00790.1.g00080.1.am.mkhc Zpz_sc00791.1.g00040.1.es.mkhc Zpz_sc00797.1.g00220.1.sm.mk Zpz_sc00798.1.g00170.1.am.mk Zpz_sc00798.1.g00180.1.am.mk Zpz_sc00803.1.g00090.1.am.mkhc Zpz_sc00803.1.g00170.1.am.mk Zpz_sc00804.1.g00150.1.am.mk Zpz_sc00804.1.g00160.1.am.mk Zpz_sc00812.1.g00210.1.am.mk Zpz_sc00812.1.g00270.1.sm.mkhc Zpz_sc00829.1.g00210.1.sm.mkhc Zpz_sc00830.1.g00130.1.sm.mkhc Zpz_sc00843.1.g00010.1.sm.mk Zpz_sc00845.1.g00210.1.am.mk
Zpz_sc00853.1.g00110.1.am.mk Zpz_sc00855.1.g00080.1.sm.mkhc Zpz_sc00858.1.g00190.1.am.mk Zpz_sc00858.1.g00200.1.am.mk Zpz_sc00861.1.g00220.1.am.mkhc Zpz_sc00863.1.g00120.1.am.mk Zpz_sc00868.1.g00180.1.sm.mk Zpz_sc00869.1.g00040.1.sm.mk Zpz_sc00873.1.g00110.1.am.mk Zpz_sc00890.1.g00160.1.am.mk Zpz_sc00907.1.g00230.1.sm.mk Zpz_sc00907.1.g00240.1.am.mk Zpz_sc00911.1.g00070.1.am.mk Zpz_sc00919.1.g00290.1.am.mk Zpz_sc00921.1.g00050.1.am.mk Zpz_sc00923.1.g00210.1.sm.mkhc Zpz_sc00926.1.g00160.1.sm.mkhc Zpz_sc00927.1.g00230.1.am.mk Zpz_sc00933.1.g00080.1.sm.mk Zpz_sc00939.1.g00040.1.am.mk Zpz_sc00942.1.g00200.1.am.mk Zpz_sc00944.1.g00070.1.sm.mk Zpz_sc00950.1.g00210.1.sm.mk Zpz_sc00962.1.g00070.1.am.mk Zpz_sc00964.1.g00100.1.sm.mkhc
Zpz_sc00966.1.g00150.1.sm.mkhc Zpz_sc00966.1.g00240.1.am.mkhc Zpz_sc00977.1.g00090.1.am.mk Zpz_sc00977.1.g00100.1.sm.mk Zpz_sc00978.1.g00150.1.sm.mk Zpz_sc00987.1.g00010.1.am.mk Zpz_sc00989.1.g00020.1.sm.mkhc Zpz_sc00989.1.g00110.1.am.mk Zpz_sc00998.1.g00030.1.am.mk Zpz_sc01007.1.g00060.1.am.mk Zpz_sc01008.1.g00250.1.sm.mk Zpz_sc01010.1.g00130.1.am.mk Zpz_sc01012.1.g00080.1.sm.mk Zpz_sc01013.1.g00080.1.sm.mkhc Zpz_sc01018.1.g00080.1.am.mk Zpz_sc01039.1.g00130.1.am.mk Zpz_sc01056.1.g00160.1.sm.mkhc Zpz_sc01064.1.g00170.1.am.mk Zpz_sc01067.1.g00190.1.am.mk Zpz_sc01067.1.g00200.1.am.mk Zpz_sc01067.1.g00290.1.sm.mk Zpz_sc01087.1.g00050.1.sm.mkhc Zpz_sc01108.1.g00030.1.sm.mk Zpz_sc01113.1.g00130.1.am.mk Zpz_sc01116.1.g00070.1.sm.mk
Zpz_sc01118.1.g00140.1.sm.mk Zpz_sc01126.1.g00230.1.am.mk Zpz_sc01130.1.g00100.1.am.mk Zpz_sc01138.1.g00120.1.am.mk Zpz_sc01142.1.g00040.1.sm.mkhc Zpz_sc01145.1.g00160.1.sm.mk Zpz_sc01145.1.g00250.1.am.mk Zpz_sc01167.1.g00120.1.am.mk Zpz_sc01170.1.g00050.1.am.mk Zpz_sc01176.1.g00100.1.am.mk Zpz_sc01180.1.g00010.1.am.mk Zpz_sc01182.1.g00030.1.am.mk Zpz_sc01192.1.g00110.1.am.mk Zpz_sc01192.1.g00120.1.sm.mk Zpz_sc01199.1.g00030.1.am.mk Zpz_sc01207.1.g00060.1.sm.mk Zpz_sc01211.1.g00210.1.sm.mk Zpz_sc01217.1.g00060.1.am.mk Zpz_sc01228.1.g00150.1.am.mk Zpz_sc01237.1.g00070.1.am.mk Zpz_sc01249.1.g00110.1.sm.mkhc Zpz_sc01253.1.g00090.1.sm.mk Zpz_sc01253.1.g00110.1.sm.mkhc Zpz_sc01262.1.g00070.1.am.mk Zpz_sc01265.1.g00070.1.sm.mk
Zpz_sc01266.1.g00140.1.am.mk Zpz_sc01271.1.g00220.1.sm.mk Zpz_sc01271.1.g00230.1.am.mk Zpz_sc01275.1.g00180.1.am.mk Zpz_sc01278.1.g00010.1.am.mkhc Zpz_sc01293.1.g00060.1.am.mk Zpz_sc01293.1.g00080.1.sm.mkhc Zpz_sc01296.1.g00140.1.sm.mkhc Zpz_sc01297.1.g00160.1.am.mk Zpz_sc01304.1.g00130.1.am.mk Zpz_sc01307.1.g00130.1.sm.mk Zpz_sc01315.1.g00030.1.am.mk Zpz_sc01329.1.g00080.1.am.mkhc Zpz_sc01331.1.g00070.1.am.mk Zpz_sc01352.1.g00170.1.am.mk Zpz_sc01371.1.g00120.1.am.mk Zpz_sc01411.1.g00110.1.am.mk Zpz_sc01411.1.g00220.1.am.mk Zpz_sc01425.1.g00050.1.sm.mkhc Zpz_sc01425.1.g00230.1.sm.mkhc Zpz_sc01431.1.g00150.1.am.mk Zpz_sc01431.1.g00160.1.am.mk Zpz_sc01431.1.g00170.1.am.mk Zpz_sc01451.1.g00010.1.sm.mkhc Zpz_sc01452.1.g00010.1.am.mk
Zpz_sc01453.1.g00010.1.am.mk Zpz_sc01481.1.g00090.1.am.mk Zpz_sc01486.1.g00060.1.am.mk Zpz_sc01496.1.g00130.1.am.mk Zpz_sc01497.1.g00060.1.am.mk Zpz_sc01502.1.g00100.1.am.mk Zpz_sc01532.1.g00030.1.sm.mk Zpz_sc01539.1.g00190.1.sm.mk Zpz_sc01540.1.g00080.1.am.mk Zpz_sc01543.1.g00110.1.am.mk Zpz_sc01547.1.g00050.1.sm.mk Zpz_sc01555.1.g00160.1.am.mk Zpz_sc01563.1.g00080.1.sm.mkhc Zpz_sc01587.1.g00020.1.am.mk Zpz_sc01590.1.g00030.1.am.mkhc Zpz_sc01614.1.g00140.1.am.mk Zpz_sc01620.1.g00020.1.sm.mkhc Zpz_sc01640.1.g00020.1.es.mkhc Zpz_sc01653.1.g00090.1.sm.mk Zpz_sc01668.1.g00080.1.am.mkhc Zpz_sc01689.1.g00030.1.sm.mkhc Zpz_sc01711.1.g00030.1.es.mkhc Zpz_sc01731.1.g00030.1.am.mk Zpz_sc01753.1.g00070.1.sm.mk Zpz_sc01777.1.g00020.1.am.mk
Zpz_sc01784.1.g00070.1.sm.mk Zpz_sc01808.1.g00110.1.sm.mkhc Zpz_sc01838.1.g00030.1.am.mk Zpz_sc01840.1.g00020.1.am.mk Zpz_sc01856.1.g00050.1.am.mk Zpz_sc01886.1.g00090.1.am.mk Zpz_sc01912.1.g00080.1.sm.mkhc Zpz_sc01915.1.g00060.1.am.mk Zpz_sc01924.1.g00070.1.am.mk Zpz_sc01938.1.g00110.1.sm.mk Zpz_sc01960.1.g00050.1.sm.mk Zpz_sc01966.1.g00150.1.sm.mkhc Zpz_sc02000.1.g00040.1.am.mk Zpz_sc02001.1.g00040.1.am.mkhc Zpz_sc02015.1.g00050.1.sm.mk Zpz_sc02019.1.g00050.1.sm.mk Zpz_sc02021.1.g00030.1.sm.mk Zpz_sc02044.1.g00040.1.am.mk Zpz_sc02044.1.g00090.1.am.mk Zpz_sc02048.1.g00010.1.sm.mkhc Zpz_sc02057.1.g00110.1.sm.mkhc Zpz_sc02063.1.g00050.1.am.mk Zpz_sc02063.1.g00060.1.am.mk Zpz_sc02077.1.g00050.1.am.mk Zpz_sc02084.1.g00010.1.am.mk
Zpz_sc02093.1.g00090.1.sm.mk Zpz_sc02104.1.g00010.1.am.mk Zpz_sc02138.1.g00080.1.sm.mk Zpz_sc02138.1.g00090.1.sm.mk Zpz_sc02151.1.g00020.1.am.mk Zpz_sc02192.1.g00030.1.am.mk Zpz_sc02238.1.g00020.1.am.mkhc Zpz_sc02304.1.g00050.1.sm.mk Zpz_sc02304.1.g00070.1.sm.mk Zpz_sc02357.1.g00080.1.sm.mkhc Zpz_sc02381.1.g00020.1.sm.mk Zpz_sc02426.1.g00030.1.am.mk Zpz_sc02429.1.g00010.1.sm.mkhc Zpz_sc02440.1.g00010.1.sm.mk Zpz_sc02443.1.g00040.1.am.mk Zpz_sc02444.1.g00020.1.sm.mkhc Zpz_sc02494.1.g00030.1.am.mk Zpz_sc02513.1.g00050.1.sm.mk Zpz_sc02528.1.g00010.1.am.mk Zpz_sc02529.1.g00030.1.am.mk Zpz_sc02556.1.g00040.1.sm.mkhc Zpz_sc02557.1.g00020.1.sm.mkhc Zpz_sc02580.1.g00030.1.sm.mk Zpz_sc02586.1.g00030.1.am.mk Zpz_sc02601.1.g00040.1.am.mk
Zpz_sc02627.1.g00130.1.am.mk Zpz_sc02653.1.g00010.1.sm.mkhc Zpz_sc02660.1.g00010.1.am.mk Zpz_sc02662.1.g00030.1.am.mk Zpz_sc02670.1.g00010.1.am.mkhc Zpz_sc02670.1.g00020.1.sm.mk Zpz_sc02692.1.g00080.1.am.mk Zpz_sc02698.1.g00030.1.sm.mk Zpz_sc02745.1.g00020.1.sm.mk Zpz_sc02767.1.g00020.1.sm.mkhc Zpz_sc02770.1.g00080.1.am.mk Zpz_sc02779.1.g00030.1.am.mk Zpz_sc02796.1.g00040.1.sm.mk Zpz_sc02796.1.g00060.1.sm.mk Zpz_sc02800.1.g00020.1.am.mk Zpz_sc02823.1.g00020.1.sm.mk Zpz_sc02826.1.g00020.1.sm.mkhc Zpz_sc02883.1.g00060.1.am.mk Zpz_sc02883.1.g00070.1.am.mk Zpz_sc02904.1.g00060.1.es.mkhc Zpz_sc02957.1.g00040.1.am.mk Zpz_sc02967.1.g00040.1.sm.mk Zpz_sc03032.1.g00010.1.am.mk Zpz_sc03032.1.g00020.1.am.mk Zpz_sc03138.1.g00040.1.am.mk
Zpz_sc03138.1.g00070.1.am.mkhc Zpz_sc03140.1.g00060.1.sm.mk Zpz_sc03178.1.g00030.1.am.mkhc Zpz_sc03185.1.g00070.1.am.mk Zpz_sc03187.1.g00030.1.am.mk Zpz_sc03225.1.g00030.1.am.mk Zpz_sc03233.1.g00010.1.am.mk Zpz_sc03236.1.g00010.1.sm.mk Zpz_sc03250.1.g00010.1.sm.mk Zpz_sc03259.1.g00080.1.sm.mkhc Zpz_sc03292.1.g00030.1.es.mkhc Zpz_sc03307.1.g00020.1.am.mkhc Zpz_sc03332.1.g00030.1.sm.mkhc Zpz_sc03333.1.g00030.1.am.mk Zpz_sc03340.1.g00050.1.sm.mk Zpz_sc03437.1.g00030.1.am.mk Zpz_sc03454.1.g00050.1.am.mk Zpz_sc03505.1.g00010.1.am.mk Zpz_sc03522.1.g00010.1.sm.mk Zpz_sc03554.1.g00020.1.am.mk Zpz_sc03577.1.g00060.1.am.mk Zpz_sc03618.1.g00040.1.am.mk Zpz_sc03644.1.g00060.1.am.mk Zpz_sc03658.1.g00020.1.am.mk Zpz_sc03675.1.g00010.1.am.mk
Zpz_sc03675.1.g00020.1.am.mk Zpz_sc03681.1.g00030.1.am.mk Zpz_sc03699.1.g00030.1.am.mk Zpz_sc03710.1.g00010.1.am.mk Zpz_sc03728.1.g00040.1.am.mk Zpz_sc03780.1.g00050.1.am.mk Zpz_sc03810.1.g00020.1.sm.mkhc Zpz_sc03840.1.g00050.1.am.mk Zpz_sc03855.1.g00040.1.sm.mkhc Zpz_sc03860.1.g00010.1.am.mk Zpz_sc03945.1.g00010.1.am.mkhc Zpz_sc04023.1.g00010.1.am.mk Zpz_sc04271.1.g00040.1.am.mk Zpz_sc04277.1.g00010.1.am.mkhc Zpz_sc04311.1.g00070.1.sm.mkhc Zpz_sc04330.1.g00050.1.am.mk Zpz_sc04375.1.g00020.1.sm.mk Zpz_sc04407.1.g00020.1.am.mk Zpz_sc04428.1.g00030.1.sm.mk Zpz_sc04459.1.g00020.1.am.mkhc Zpz_sc04485.1.g00010.1.am.mk Zpz_sc04625.1.g00020.1.sm.mkhc Zpz_sc04627.1.g00010.1.sm.mk Zpz_sc04635.1.g00020.1.am.mk Zpz_sc04650.1.g00020.1.am.mk
Zpz_sc04650.1.g00030.1.am.mk Zpz_sc04681.1.g00030.1.am.mk Zpz_sc04690.1.g00020.1.am.mk Zpz_sc04713.1.g00030.1.am.mk Zpz_sc04807.1.g00010.1.am.mk Zpz_sc04837.1.g00010.1.am.mk Zpz_sc04837.1.g00020.1.am.mk Zpz_sc05088.1.g00020.1.am.mk Zpz_sc05151.1.g00020.1.es.mkhc Zpz_sc05317.1.g00010.1.am.mk Zpz_sc05410.1.g00020.1.am.mk Zpz_sc05586.1.g00010.1.sm.mkhc Zpz_sc05650.1.g00010.1.am.mkhc Zpz_sc05730.1.g00020.1.am.mk Zpz_sc05861.1.g00010.1.am.mk Zpz_sc05972.1.g00010.1.am.mk Zpz_sc06210.1.g00010.1.am.mk Zpz_sc06563.1.g00010.1.am.mk Zpz_sc06729.1.g00010.1.am.mk Zpz_sc06783.1.g00030.1.am.mk Zpz_sc06865.1.g00010.1.am.mk Zpz_sc08802.1.g00010.1.sm.mk

Regulon: Zpz_sc03185.1.g00060.1.sm.mk targets
